Organism: Anseranas semipalmata. Proteins placed by automatic annotation (unreviewed entries).

Sub-pathway: phosphatidylcholine from phosphocholine
Step 1 of 2: choline-phosphate cytidylyltransferase (EC 2.7.7.15). Genes: Pcyt1b (ANSSEM_R08822, A0A7K9VAB2), Pcyt1a (ANSSEM_R09415, A0A7K9VF26)
  phosphocholine + CTP + H(+) = CDP-choline + diphosphate [RHEA:18997]

Not placed at a step:
Other members. Genes: Pemt (ANSSEM_R06213, A0A7K9VMI6)

Pathway: phosphatidylcholine biosynthesis (phospholipid metabolism) in Anseranas semipalmata.
